Spipo1G0117000 targets
Spirodela polyrhiza, PlantRegMap

Method: promoter scan with the factor's binding motif, no further support

Genes with the motif in their promoter (208):
Spipo0G0021600, Spipo0G0024200, Spipo0G0026500, Spipo0G0027900, Spipo0G0040000, Spipo0G0071800, Spipo0G0085700, Spipo0G0106400, Spipo0G0133000, Spipo0G0145600, Spipo0G0190200, Spipo10G0016100, Spipo10G0038900, Spipo10G0054500, Spipo11G0008100, Spipo11G0013800, Spipo11G0022500, Spipo11G0023800, Spipo11G0030800, Spipo11G0031000, Spipo11G0033000, Spipo11G0050100, Spipo11G0056300, Spipo11G0063800, Spipo12G0001900,
Spipo12G0003800, Spipo12G0007100, Spipo12G0015300, Spipo12G0023100, Spipo12G0023900, Spipo12G0033000, Spipo12G0033600, Spipo13G0025700, Spipo13G0031500, Spipo13G0032100, Spipo13G0032400, Spipo13G0033500, Spipo13G0039200, Spipo13G0050000, Spipo13G0050600, Spipo14G0007000, Spipo14G0012800, Spipo14G0015900, Spipo14G0018800, Spipo14G0021000, Spipo14G0041900, Spipo14G0048400, Spipo14G0052400, Spipo14G0053900, Spipo15G0008500,
Spipo15G0015900, Spipo15G0025600, Spipo15G0036000, Spipo15G0036800, Spipo15G0046100, Spipo16G0003400, Spipo16G0009600, Spipo16G0016800, Spipo16G0018600, Spipo16G0021300, Spipo16G0021500, Spipo16G0023300, Spipo16G0025800, Spipo16G0055700, Spipo17G0036900, Spipo17G0037000, Spipo17G0038900, Spipo18G0008700, Spipo18G0012000, Spipo18G0020000, Spipo18G0020300, Spipo18G0024700, Spipo18G0030900, Spipo19G0002700, Spipo19G0003400,
Spipo19G0003900, Spipo19G0010200, Spipo19G0021600, Spipo19G0021700, Spipo19G0026700, Spipo19G0027300, Spipo1G0000500, Spipo1G0010500, Spipo1G0013500, Spipo1G0016900, Spipo1G0034300, Spipo1G0037800, Spipo1G0046300, Spipo1G0062900, Spipo1G0066600, Spipo1G0087000, Spipo1G0092800, Spipo1G0121500, Spipo1G0125800, Spipo20G0004600, Spipo20G0007400, Spipo20G0020200, Spipo20G0021200, Spipo20G0031700, Spipo21G0006500,
Spipo21G0008900, Spipo21G0030500, Spipo21G0035500, Spipo21G0043600, Spipo22G0008300, Spipo22G0010000, Spipo22G0013500, Spipo22G0020900, Spipo22G0024800, Spipo22G0034800, Spipo22G0039100, Spipo23G0026000, Spipo24G0003500, Spipo24G0013900, Spipo24G0017600, Spipo24G0019800, Spipo25G0003400, Spipo25G0010100, Spipo25G0013300, Spipo26G0009000, Spipo28G0013500, Spipo28G0014000, Spipo28G0026900, Spipo28G0027000, Spipo29G0015200,
Spipo29G0017300, Spipo2G0001300, Spipo2G0001400, Spipo2G0004700, Spipo2G0004800, Spipo2G0005900, Spipo2G0015300, Spipo2G0017100, Spipo2G0048200, Spipo2G0050300, Spipo2G0052900, Spipo2G0066200, Spipo2G0078900, Spipo2G0111600, Spipo2G0112300, Spipo2G0124100, Spipo2G0124200, Spipo30G0007700, Spipo30G0014000, Spipo30G0015300, Spipo31G0009000, Spipo32G0002200, Spipo3G0019400, Spipo3G0033500, Spipo3G0042000,
Spipo3G0043800, Spipo3G0047600, Spipo3G0049200, Spipo3G0056500, Spipo3G0058800, Spipo3G0070900, Spipo3G0072800, Spipo3G0105500, Spipo4G0006500, Spipo4G0017800, Spipo4G0035500, Spipo4G0073100, Spipo4G0075200, Spipo4G0083900, Spipo4G0094700, Spipo4G0098200, Spipo4G0101300, Spipo4G0108100, Spipo4G0109900, Spipo5G0021400, Spipo5G0029000, Spipo5G0034200, Spipo5G0034300, Spipo5G0053400, Spipo5G0055000,
Spipo6G0042500, Spipo6G0044200, Spipo6G0050100, Spipo6G0056200, Spipo6G0060400, Spipo6G0061300, Spipo7G0005500, Spipo7G0006500, Spipo7G0008900, Spipo7G0029800, Spipo7G0042300, Spipo7G0048400, Spipo7G0057300, Spipo7G0060900, Spipo8G0015000, Spipo8G0019700, Spipo8G0020800, Spipo8G0040000, Spipo8G0045300, Spipo8G0045400, Spipo8G0064300, Spipo8G0065800, Spipo9G0007600, Spipo9G0014700, Spipo9G0017600,
Spipo9G0021200, Spipo9G0024800, Spipo9G0031700, Spipo9G0038500, Spipo9G0055200, Spipo9G0064900, Spipo9G0065900, Spipo9G0066700
